Type II secretion/Type IV pili in Caminibacter mediatlanticus TB-2

Genome GCF_005843985.1 (Campylobacterota); 7 of 27 orthologous groups present.

- GspC, Type II secretion system/type IV pili GspC/PulC/PilP protein, contains PDZ domain (COG3031): FE773_RS00215 (WP_138322683.1, 244 aa)
- GspD, Type II/type III secretion systems/type IV pilus secretin GspD/PulD/PilQ/YscC/InvG/EscC/HrcC,GspD/ SctC family (COG1450): FE773_RS00220 (WP_007474951.1, 579 aa), FE773_RS03515 (WP_138323125.1, 450 aa)
- GspE, Type II secretion system/type IV pilus assembly ATPase GspE/PulE/PilB (COG2804): FE773_RS00225 (WP_138322684.1, 494 aa), FE773_RS07370 (WP_138323672.1, 544 aa)
- GspF, Type II secretion system/type IV pilus membrane platform protein GspF/PulF/PilC (COG1459): FE773_RS00230 (WP_007474947.1, 397 aa), FE773_RS07365 (WP_138323671.1, 415 aa)
- GspO, Type II secretion system/type IV prepilin peptidase GspO/PulO/PilD (COG1989): FE773_RS07525 (WP_138323695.1, 250 aa)
- GspO, Type II secretion system/type IV prepilin peptidase GspO/PulO/PilD (COG2165): FE773_RS00190 (WP_007474963.1, 139 aa), FE773_RS06745 (WP_138323577.1, 231 aa), FE773_RS07295 (WP_138323662.1, 145 aa), FE773_RS09130 (WP_217495520.1, 149 aa), FE773_RS09265 (WP_138323663.1, 177 aa)
- PilT, Type IV pilus retraction ATPase PilT/PilU (COG2805): FE773_RS04510 (WP_138323243.1, 371 aa), FE773_RS07345 (WP_007473228.1, 355 aa)
Not found in this genome: EpsS (COG6003), FimT (COG4970), GspL (COG4972), GspM (COG3166), GspN (COG6001), GspS (COG6002), ComE (COG4796), PulJ (COG4795), PilO (COG3167), FimV (COG3170), PilA (COG4969), PilE (COG4968), PilF (COG3063), PilJ (COG6004), PilV (COG4967), PilW (COG4966), PilX (COG4726), PilY1 (COG3419), PilX2 (COG6006), PilY2 (COG6005)
